Terpenoid backbone biosynthesis - Kaistia sp. 32K
KEGG pathway kai00900
Organism: Kaistia sp. 32K (Prokaryotes > Bacteria > Alphaproteobacteria > Kaistia)
The steps and any description are KEGG's general ones. This genome's genes are matched to them by orthology.
Class: Metabolism > Metabolism of terpenoids and polyketides

[C5 isoprenoid biosynthesis, non-mevalonate pathway (module M00096, partly present)]
1) D-Glyceraldehyde 3-phosphate + Pyruvate <=> 1-Deoxy-D-xylulose 5-phosphate. Pyruvate + D-Glyceraldehyde 3-phosphate <=> 1-Deoxy-D-xylulose 5-phosphate + CO2 (R05636, EC 2.2.1.7). Catalysed by 1-deoxy-D-xylulose-5-phosphate synthase: dxs (K32_11680).
2) 1-Deoxy-D-xylulose 5-phosphate => 2-C-Methyl-D-erythritol 4-phosphate. 2-C-Methyl-D-erythritol 4-phosphate + NADP+ <=> 1-Deoxy-D-xylulose 5-phosphate + NADPH + H+ (R05688, EC 1.1.1.267). Catalysed by 1-deoxy-D-xylulose-5-phosphate reductoisomerase: dxr (K32_22940).
3) 2-C-Methyl-D-erythritol 4-phosphate => 4-(Cytidine 5'-diphospho)-2-C-methyl-D-erythritol. 2-C-Methyl-D-erythritol 4-phosphate + CTP <=> 4-(Cytidine 5'-diphospho)-2-C-methyl-D-erythritol + Diphosphate (R05633, EC 2.7.7.60). Catalysed by 2-C-methyl-D-erythritol 4-phosphate cytidylyltransferase / 2-C-methyl-D-erythritol 2,4-cyclodiphosphate synthase: ispDF (K32_20790).
4) 4-(Cytidine 5'-diphospho)-2-C-methyl-D-erythritol => 2-Phospho-4-(cytidine 5'-diphospho)-2-C-methyl-D-erythritol. 4-(Cytidine 5'-diphospho)-2-C-methyl-D-erythritol + ATP <=> 2-Phospho-4-(cytidine 5'-diphospho)-2-C-methyl-D-erythritol + ADP (R05634, EC 2.7.1.148). Catalysed by 4-diphosphocytidyl-2-C-methyl-D-erythritol kinase: ispE (K32_12380).
5) 2-Phospho-4-(cytidine 5'-diphospho)-2-C-methyl-D-erythritol => 2-C-Methyl-D-erythritol 2,4-cyclodiphosphate. 2-Phospho-4-(cytidine 5'-diphospho)-2-C-methyl-D-erythritol <=> 2-C-Methyl-D-erythritol 2,4-cyclodiphosphate + CMP (R05637, EC 4.6.1.12). Catalysed by 2-C-methyl-D-erythritol 4-phosphate cytidylyltransferase / 2-C-methyl-D-erythritol 2,4-cyclodiphosphate synthase: ispDF.
6) 2-C-Methyl-D-erythritol 2,4-cyclodiphosphate => 1-Hydroxy-2-methyl-2-butenyl 4-diphosphate. 2-C-Methyl-D-erythritol 2,4-cyclodiphosphate + 2 Reduced ferredoxin <=> 1-Hydroxy-2-methyl-2-butenyl 4-diphosphate + H2O + 2 Oxidized ferredoxin (R08689, EC 1.17.7.1). Catalysed by (E)-4-hydroxy-3-methylbut-2-enyl-diphosphate synthase: ispG (K32_40080). Alternatively: 1-Hydroxy-2-methyl-2-butenyl 4-diphosphate + H2O + Oxidized flavodoxin <=> 2-C-Methyl-D-erythritol 2,4-cyclodiphosphate + Reduced flavodoxin (R10859, EC 1.17.7.3). Catalysed by (E)-4-hydroxy-3-methylbut-2-enyl-diphosphate synthase: ispG.
7) 1-Hydroxy-2-methyl-2-butenyl 4-diphosphate => Isopentenyl diphosphate. 1-Hydroxy-2-methyl-2-butenyl 4-diphosphate + 2 Reduced ferredoxin + 2 H+ <=> Isopentenyl diphosphate + 2 Oxidized ferredoxin + H2O (R05884, EC 1.17.7.4). Catalysed by 4-hydroxy-3-methylbut-2-en-1-yl diphosphate reductase: ispH1 (K32_12000).
8) Isopentenyl diphosphate <=> Dimethylallyl diphosphate. Reaction R01123. No gene is listed for this step.

[C10-C20 isoprenoid biosynthesis, bacteria (module M00364, partly present)]
1) Dimethylallyl diphosphate + Isopentenyl diphosphate => Geranyl diphosphate. Dimethylallyl diphosphate + Isopentenyl diphosphate <=> Diphosphate + Geranyl diphosphate (R01658, EC 2.5.1.1). Catalysed by farnesyl diphosphate synthase: K32_40100.
2) Geranyl diphosphate + Isopentenyl diphosphate => trans,trans-Farnesyl diphosphate. Geranyl diphosphate + Isopentenyl diphosphate <=> Diphosphate + trans,trans-Farnesyl diphosphate (R02003, EC 2.5.1.10). Catalysed by farnesyl diphosphate synthase: K32_40100.
3) trans,trans-Farnesyl diphosphate + Isopentenyl diphosphate => Geranylgeranyl diphosphate. Reaction R02061. No gene is listed for this step.

[Further reactions]
* Acetyl-CoA <=> Acetoacetyl-CoA. 2 Acetyl-CoA <=> CoA + Acetoacetyl-CoA (R00238, EC 2.3.1.9). Catalysed by acetyl-CoA C-acetyltransferase: phbA (K32_39710).
* 1-Hydroxy-2-methyl-2-butenyl 4-diphosphate => Dimethylallyl diphosphate. Dimethylallyl diphosphate + 2 Oxidized ferredoxin + H2O <=> 1-Hydroxy-2-methyl-2-butenyl 4-diphosphate + 2 Reduced ferredoxin + 2 H+ (R08210, EC 1.17.7.4). Catalysed by 4-hydroxy-3-methylbut-2-en-1-yl diphosphate reductase: ispH1.
* trans,trans-Farnesyl diphosphate => di-trans,poly-cis-Undecaprenyl diphosphate. trans,trans-Farnesyl diphosphate + 8 Isopentenyl diphosphate <=> di-trans,poly-cis-Undecaprenyl diphosphate + 8 Diphosphate (R06447, EC 2.5.1.31). Catalysed by undecaprenyl diphosphate synthase: lpxD_2 (K32_22960).
* trans,trans-Farnesyl diphosphate => all-trans-Octaprenyl diphosphate. trans,trans-Farnesyl diphosphate + 5 Isopentenyl diphosphate <=> all-trans-Octaprenyl diphosphate + 5 Diphosphate (R09248, EC 2.5.1.90). Catalysed by octaprenyl-diphosphate synthase: ispB (K32_12400).
